Glycogen metabolism in Drosophila yakuba

Class: Glycan biosynthesis. Proteins placed by automatic annotation (unreviewed entries).

Other members. Genes: Dyak\GE11152 (Dyak_GE11152, B4NWE7), Dyak\GE17417 (Dyak_GE17417, B4PZY1)
